Threonine and Lysine Metabolism in Bartonella apis BBC0122
Subsystem of EMBL GEMs Bartonella apis BBC0122, a genome-scale metabolic model of Bartonella apis BBC0122. It holds 13 reactions and 15 genes.
The model file names no subsystems; reactions are grouped by the subsystem or pathway that their identifiers have in BiGG, VMH, KEGG or MetaCyc, so a group may be only a fragment of its pathway.

1. Aspartate kinase (ASPK), EC 2.7.2.4
   L-Aspartate + ATP <=> 4-Phospho-L-aspartate + ADP  (cytosol)
   Genes: WP_077991265.1

2. Aspartate-semialdehyde dehydrogenase (ASAD), EC 1.2.1.11
   L-Aspartate 4-semialdehyde + NADP+ + Phosphate <=> 4-Phospho-L-aspartate + H+ + NADPH  (cytosol)
   Genes: WP_077972742.1

3. L-allo-threonine dehydrogenase (ATHRDHr), EC 1.1.1.381
   L-Allo-threonine + NADP+ <=> L-2-Amino-3-oxobutanoate + H+ + NADPH  (cytosol)
   Genes: WP_077994666.1

4. Homoserine dehydrogenase (NADPH) (HSDy), EC 1.1.1.3
   L-Homoserine + NADP+ <=> L-Aspartate 4-semialdehyde + H+ + NADPH  (cytosol)
   Genes: WP_077992271.1

5. Dihydrodipicolinate synthase (DHDPS)
   L-Aspartate 4-semialdehyde + Pyruvate => 2,3-Dihydrodipicolinate + H+ + 2 H2O  (cytosol)
   Genes: WP_077991636.1 or WP_077993518.1

6. Dihydrodipicolinate reductase (NADPH) (DHDPRy), EC 1.3.1.26
   2,3-Dihydrodipicolinate + H+ + NADPH => NADP+ + 2,3,4,5-Tetrahydrodipicolinate  (cytosol)
   Genes: WP_077993336.1

7. Tetrahydrodipicolinate succinylase (THDPS), EC 2.3.1.117
   H2O + Succinyl-CoA + 2,3,4,5-Tetrahydrodipicolinate => CoA + N-Succinyl-2-L-amino-6-oxoheptanedioate  (cytosol)
   Genes: WP_077990289.1

8. Succinyldiaminopimelate transaminase (SDPTA), EC 2.6.1.17
   2-Oxoglutarate + N-Succinyl-LL-2,6-diaminoheptanedioate <=> L-Glutamate + N-Succinyl-2-L-amino-6-oxoheptanedioate  (cytosol)
   Genes: WP_077990552.1

9. Homoserine kinase (HSK), EC 2.7.1.39
   ATP + L-Homoserine => ADP + H+ + O-Phospho-L-homoserine  (cytosol)
   Genes: WP_077991438.1

10. Threonine synthase (THRS), EC 4.2.3.1
   H2O + O-Phospho-L-homoserine => Phosphate + L-Threonine  (cytosol)
   Genes: WP_077991452.1

11. Succinyl-diaminopimelate desuccinylase (SDPDS), EC 3.5.1.18
   H2O + N-Succinyl-LL-2,6-diaminoheptanedioate => LL-2,6-Diaminoheptanedioate + Succinate  (cytosol)
   Genes: WP_077990295.1 or WP_077990816.1

12. Diaminopimelate epimerase (DAPE), EC 5.1.1.7
   LL-2,6-Diaminoheptanedioate <=> Meso-2,6-Diaminoheptanedioate  (cytosol)
   Genes: WP_077994728.1

13. Diaminopimelate decarboxylase (DAPDC), EC 4.1.1.20
   Meso-2,6-Diaminoheptanedioate + H+ => CO2 + L-Lysine  (cytosol)
   Genes: WP_077990229.1